# DNA damage response > interstrand crosslink (ICL) repair > dsDNA helicase (FANCJ)

Organism: Lotus japonicus
Source: MapMan bin assignment (PLAZA 5.0)

Genes assigned to this bin (1):
- Lj5g0001846

Identifier: 14.8.2
Parent bin: DNA damage response > interstrand crosslink (ICL) repair
